Calcium release-activated calcium channel protein 1 (ORAI calcium release-activated calcium modulator 1, ORAI1, UniProt A5PKA7)

Organism: Bos taurus

Transport:
Calcium: Extracellular Space => Cytoplasm; transporter in Cell Membrane